Organism: Rhipidura dahli. Proteins placed by automatic annotation (unreviewed entries).

Sub-pathway: S-adenosyl-L-methionine from L-methionine
Step 1 of 1: methionine adenosyltransferase (EC 2.5.1.6). Genes: Mat1a (RHIDAH_R03854, A0A7K9WGJ1), Mat2a (RHIDAH_R09305, A0A7K9WQ35)
  L-methionine + ATP + H2O = S-adenosyl-L-methionine + phosphate + diphosphate [RHEA:21080]

Not placed at a step:
Other members. Genes: Mat2b (RHIDAH_R07038, A0A7K9W625)

Pathway: S-adenosyl-L-methionine biosynthesis (amino-acid biosynthesis) in Rhipidura dahli.
